Lysine biosynthesis in Lactiplantibacillus plantarum ZJ316

Genome GCF_000338115.2 (Bacilli); 9 of 12 orthologous groups present.

- MetL1, Aspartate kinase (COG0527; EC 2.7.2.4): ZJ316_RS04940 (WP_015379979.1, 400 aa), ZJ316_RS11045 (WP_003646116.1, 450 aa)
- Asd, Aspartate-semialdehyde dehydrogenase (COG0136; EC 1.2.1.11): ZJ316_RS12010 (WP_003642703.1, 353 aa)
- DapA, 4-hydroxy-tetrahydrodipicolinate synthase (COG0329; EC 4.3.3.7): ZJ316_RS00850 (WP_003646215.1, 292 aa), ZJ316_RS10180 (WP_003640801.1, 290 aa), ZJ316_RS12415 (WP_015380718.1, 268 aa)
- DapB, 4-hydroxy-tetrahydrodipicolinate reductase (COG0289; EC 1.17.1.8): ZJ316_RS08880 (WP_003640583.1, 261 aa)
- DapD, Tetrahydrodipicolinate N-succinyltransferase (COG2171; EC 2.3.1.117): ZJ316_RS10865 (WP_003641534.1, 236 aa)
- AbgB, N-acetyldiaminopimelate deacetylase (COG1473; EC 3.5.1.47): ZJ316_RS08010 (WP_015380301.1, 377 aa), ZJ316_RS10860 (WP_011101699.1, 384 aa), ZJ316_RS13940 (WP_015380911.1, 399 aa)
- DapF, Diaminopimelate epimerase (COG0253; EC 5.1.1.7): ZJ316_RS10420 (WP_003645933.1, 332 aa)
- LysA, Diaminopimelate decarboxylase (COG0019; EC 4.1.1.20): ZJ316_RS08235 (WP_015380320.1, 441 aa)
- ARO8, 2-aminoadipate aminotransferase (COG1167; EC 2.6.1.39): ZJ316_RS07030 (WP_003644264.1, 483 aa), ZJ316_RS12405 (WP_015380716.1, 454 aa), ZJ316_RS14590 (WP_003642438.1, 408 aa)
Not found in this genome: LysX (COG0189), Lys2b (COG3320), Saccharopine reductase (COG1748)
